Dolichyl-diphosphooligosaccharide biosynthesis

Organism: Eragrostis tef
Source: Plant Reactome R-ETE-1119573; GO: oligosaccharide biosynthetic process (GO:0009312)

Inferred computationally, by protein orthology, from the curated rice pathway; names of forms and residue numbers follow that pathway's proteins.

Parent pathway: Carbohydrate metabolism

Steps, following the curated links (steps without a link are placed after those that make their inputs):

Step 1. mannosyl-(N-acetylglucosaminyl)2-diphosphodolichol+GDP-D-mannose->(mannosyl)2-(N-acetylglucosaminyl)2-diphosphodolichol+GDP
Reaction: mannosyl-(N-acetylglucosaminyl)2-diphosphodolichol + GDP-Man → (mannosyl)2-(N-acetylglucosaminyl)2-diphosphodolichol + GDP
Takes place in: cytosol
Catalysed by: Mannosyltransferase II, GDP-Man:Man(1)GlcNAc(2)-PP-Dol alpha-1,3-mannosyltransferase activity (EC 2.4.1.132)
Where:
  GDP-Man = GDP-alpha-D-mannose(2-)
  Mannosyltransferase II = any of Homologues of GPI mannosyltransferase 1 (LOC_OS03G46750.1), Homologues of Alg9-like mannosyltransferase protein (LOC_OS01G39810.1)
  Homologues of GPI mannosyltransferase 1 (LOC_OS03G46750.1) = any of Et_2A_015730, Et_2B_019861
  Homologues of Alg9-like mannosyltransferase protein (LOC_OS01G39810.1) = any of Et_4A_034020, Et_4B_038152
Next: step 2

Step 2. (mannosyl)2-(N-acetylglucosaminyl)2-diphosphodolichol+GDP-D-mannose->(mannosyl)3-(N-acetylglucosaminyl)2-diphosphodolichol+GDP
Reaction: (mannosyl)2-(N-acetylglucosaminyl)2-diphosphodolichol + GDP-Man → (mannosyl)3-(N-acetylglucosaminyl)2-diphosphodolichol + GDP
Takes place in: cytosol
Catalysed by: Mannosyltransferase II

Step 3. (mannosyl)6-(N-acetylglucosaminyl)2-diphosphodolichol+dolichyl beta-D-mannosyl phosphate->(mannosyl)7-(N-acetylglucosaminyl)2-diphosphodolichol+dolichyl-phosphate
Reaction: (mannosyl)6-(N-acetylglucosaminyl)2-diphosphodolichol + dolichyl beta-D-mannosyl phosphate → (mannosyl)7-(N-acetylglucosaminyl)2-diphosphodolichol + dolichyl-phosphate
Takes place in: cytosol
Catalysed by: Mannosyltransferase II

Step 4. (mannosyl)8-(N-acetylglucosaminyl)2-diphosphodolichol+dolichyl beta-D-mannosyl phosphate->(mannosyl)9-(N-acetylglucosaminyl)2-diphosphodolichol+dolichyl-phosphate
Reaction: (mannosyl)8-(N-acetylglucosaminyl)2-diphosphodolichol + dolichyl beta-D-mannosyl phosphate → (mannosyl)9-(N-acetylglucosaminyl)2-diphosphodolichol + dolichyl-phosphate
Takes place in: cytosol
Catalysed by: Mannosyltransferase II

Step 5. UDP-N-acetylglucosamine--dolichyl-phosphate N-acetylglucosaminephosphotransferase
Reaction: dolichyl-phosphate + UDP-GlcNAc → N-acetylglucosaminyl-diphosphodolichol + UMP
Takes place in: cytosol
Catalysed by: Et_5A_041172, UDP-N-acetylglucosamine-dolichyl-phosphate N-acetylglucosaminephosphotransferase activity (EC 2.7.8.15)
Where:
  UDP-GlcNAc = UDP-N-acetyl-alpha-D-glucosamine(2-)
  UMP = uridine 5'-monophosphate(2-)

Members (5): Et_2A_015730, Et_2B_019861, Et_4A_034020, Et_4B_038152, Et_5A_041172